heme biosynthesis from uroporphyrinogen-III I

Organism: Escherichia coli Nissle 1917
Source: ECOL316435-WGSCyc 22.0 (computationally predicted pathway/genome database)

Reactions in order:
1. uroporphyrinogen-III + 4 H+ => coproporphyrinogen III + 4 CO2 (EC 4.1.1.37; UROGENDECARBOX-RXN)
   enzyme: Uroporphyrinogen III decarboxylase, encoded by GNBM-4539
2. coproporphyrinogen III + oxygen + 2 H+ => protoporphyrinogen IX + 2 CO2 + 2 H2O (EC 1.3.3.3; RXN0-1461)
   enzyme: Coproporphyrinogen III oxidase, aerobic, encoded by GNBM-423
3. protoporphyrinogen IX + 3 oxygen => protoporphyrin IX + 3 hydrogen peroxide (EC 1.3.3.4; PROTOPORGENOXI-RXN)
   no enzyme is linked to this step in the database
4. protoporphyrin IX + Fe2+ => protoheme IX + 2 H+ (EC 4.99.1.1; PROTOHEMEFERROCHELAT-RXN)
   enzyme: Ferrochelatase, protoheme ferro-lyase, encoded by GNBM-1595

Genes (3): GNBM-4539, GNBM-423, GNBM-1595

Identifier: HEME-BIOSYNTHESIS-II
Pathway class: Heme b Biosynthesis
Part of: superpathway of heme biosynthesis from glycine; superpathay of heme biosynthesis from glutamate
Linked pathways: uroporphyrinogen-III -> tetrapyrrole biosynthesis I (from glutamate) -> tetrapyrrole biosynthesis II (from glycine)
Evidence: computational
